Organism: Pseudomonas vancouverensis. Proteins placed by automatic annotation (unreviewed entries).

Member: 6-carboxytetrahydropterin synthase (EC 4.1.2.50). Genes: queD (EIY72_29335, A0A1H2P0F9)
  7,8-dihydroneopterin 3'-triphosphate + H2O = 6-carboxy-5,6,7,8-tetrahydropterin + triphosphate + acetaldehyde + 2 H(+) [RHEA:27966]
Member: 7-carboxy-7-deazaguanine synthase (EC 4.3.99.3). Genes: queE (EIY72_01785, A0A1H2P7C3)
  6-carboxy-5,6,7,8-tetrahydropterin + H(+) = 7-carboxy-7-carbaguanine + NH4(+) [RHEA:27974]
Member: 7-cyano-7-deazaguanine synthase (EC 6.3.4.20). Genes: queC (EIY72_01780, A0A1H2P8A8)
  7-carboxy-7-carbaguanine + NH4(+) + 2 ATP = 7-cyano-7-carbaguanine + 2 AMP + 2 diphosphate + 2 H(+) [RHEA:27982]

Pathway: 7-cyano-7-deazaguanine biosynthesis (purine metabolism) in Pseudomonas vancouverensis.
